DUMP biosynthesis in Dysgonomonas hofstadii

Class: Pyrimidine metabolism. Proteins placed by automatic annotation (unreviewed entries).

Sub-pathway: dUMP from dCTP (dUTP route)
Step 2 of 2: dUTP diphosphatase (EC 3.6.1.23). Genes: dut (GGR21_000853, A0A840CI40)
  dUTP + H2O = dUMP + diphosphate + H(+) [RHEA:10248]
